Organism: Rattus norvegicus (translated from human by orthology)
Evidence: text mining, prediction, high-throughput screens or automatic expansion of pathway diagrams; not curated as such by hand

Text-mined or predicted regulation:
Irf9 induces transcription of [this gene product] [ExTRI; PMID 15145216, 20403236, 22252317, 22626811, 8864350, 9186002]
A6HJ62 induces transcription of [this gene product] [ExTRI; PMID 7796811, 8683106, 9831114]
Spi1 induces transcription of [this gene product] [ExTRI; PMID 11244574, 17108032, 20585034]
A0A0G2JXN7 represses transcription of [this gene product] [ExTRI, GEREDB; PMID 11533227, 14581002]
A6HI87 induces transcription of [this gene product] [ExTRI; PMID 17114181, 8660964]
Prdm1 induces transcription of [this gene product] [ExTRI; PMID 1851123, 19828629]
Ssrp1 (FACT complex subunit SSRP1) induces transcription of [this gene product] [ExTRI; PMID 14978477, 1542667]
Tp53 (Cellular tumor antigen p53) induces transcription of [this gene product] [ExTRI; PMID 19416861, 22509910]
A0A8I6AKC1 induces transcription of [this gene product] [ExTRI; PMID 23065153]
A6HAA1 induces transcription of [this gene product] [ExTRI; PMID 2495183]
A6IUK8 induces transcription of [this gene product] [ExTRI; PMID 21399658]
A6JXQ0 induces transcription of [this gene product] [ExTRI; PMID 10894164]
Atf2 (Cyclic AMP-dependent transcription factor ATF-2) induces transcription of [this gene product] [ExTRI; PMID 16641293]
Bcl6 induces transcription of [this gene product] [ExTRI; PMID 24489092]
Cebpb (CCAAT/enhancer-binding protein beta) induces transcription of [this gene product] [ExTRI; PMID 15878863]
Ets2 induces transcription of [this gene product] [ExTRI; PMID 15971268]
F7FAC1 induces transcription of [this gene product] [ExTRI; PMID 10037767]
Mta2 induces transcription of [this gene product] [ExTRI; PMID 18353770]
Rel induces transcription of [this gene product] [ExTRI; PMID 1542667]
Smad7 induces transcription of [this gene product] [ExTRI; PMID 16308570]
Sp1 (Transcription factor Sp1) induces transcription of [this gene product] [ExTRI; PMID 16387799]
Tcf12 (Transcription factor 12) induces transcription of [this gene product] [ExTRI; PMID 21498520]
Thap12 induces transcription of [this gene product] [ExTRI; PMID 20061403]
Usf2 induces transcription of [this gene product] [ExTRI; PMID 17446190]
Znf143 (Zinc finger protein 143) induces transcription of [this gene product] [ExTRI; PMID 7797467]
Transcription factors without a cited paper, each regulates transcription of [this gene product]: A0A8I5ZMQ8, A6IHU9, Foxa1, Tfap2c [PAZAR, DoRothEA confidence D]; A0A8I6AEB9, Hes1 [ReMap, DoRothEA confidence D]; Ebf1 [ENCODE-proximal]

Target: Ifna4l1
Identifier: A0A8I5ZQR5